One subsystem of KBase model GCF_001412615.1, a genome-scale metabolic model of Pyrodictium delaneyi: 15 reactions and 8 genes.
The model file names no subsystems; reactions are grouped by the subsystem or pathway that their identifiers have in BiGG, VMH, KEGG or MetaCyc, so a group may be only a fragment of its pathway.

reaction | equation | compartment | EC | gene rule | PMID
biotin-carboxyl-carrier-protein:carbon-dioxide ligase (ADP-forming) | ATP + H2CO3 + Holo-[carboxylase] <-> ADP + Phosphate + H+ + Carboxybiotin-carboxyl-carrier protein | cytosol | 6.3.4.14 | Pyrde_RS06295 | -
(3R)-3-Hydroxypalmitoyl-[acyl-carrier-protein]:NADP+ oxidoreductase | NADP + R-3-hydroxypalmitoyl-acyl-carrierprotein- <-> NADPH + 3-oxohexadecanoyl-acp | cytosol | 1.1.1.100, 2.3.1.85, 2.3.1.86 | Pyrde_RS06725 and Pyrde_RS02530 and Pyrde_RS01970 and Pyrde_RS00195 | -
(3R)-3-Hydroxydodecanoyl-[acyl-carrier-protein]:NADP+ oxidoreductase | NADP + D-3-Hydroxydodecanoyl-[acp] <-> NADPH + 3-oxododecanoyl-acp | cytosol | 1.1.1.100, 2.3.1.85, 2.3.1.86 | Pyrde_RS06725 and Pyrde_RS02530 and Pyrde_RS01970 and Pyrde_RS00195 | -
(3R)-3-Hydroxydecanoyl-[acyl-carrier-protein]:NADP+ oxidoreductase | NADP + (R)-3-Hydroxydecanoyl-[acyl-carrier protein] <-> NADPH + H+ + 3-oxodecanoyl-acp | cytosol | 1.1.1.100, 2.3.1.85, 2.3.1.86 | Pyrde_RS06725 and Pyrde_RS02530 and Pyrde_RS01970 and Pyrde_RS00195 | -
(3R)-3-Hydroxyhexanoyl-[acyl-carrier-protein]:NADP+ oxidoreductase | NADP + D-3-Hydroxyhexanoyl-[acp] <-> NADPH + 3-Oxohexanoyl-[acp] | cytosol | 1.1.1.100, 2.3.1.85, 2.3.1.86 | Pyrde_RS06725 and Pyrde_RS02530 and Pyrde_RS01970 and Pyrde_RS00195 | -
fatty-acid--CoA ligase (hexadecenoate), peroxisomal | ATP + CoA + hexadecenoate -> PPi + AMP + Hexadecenoyl-CoA | cytosol | - | Pyrde_RS01085 and Pyrde_RS01075 and Pyrde_RS02165 | -
(3R)-3-Hydroxybutanoyl-[acyl-carrier protein]:NADP+ oxidoreductase | NADP + (R)-3-Hydroxybutanoyl-[acyl-carrier protein] <-> NADPH + Acetoacetyl-ACP | cytosol | 1.1.1.100, 2.3.1.85, 2.3.1.86 | Pyrde_RS06725 and Pyrde_RS02530 and Pyrde_RS01970 and Pyrde_RS00195 | -
FabH | CoA + CO2 + Acetoacetyl-ACP -> Acetyl-CoA + Malonyl-acyl-carrierprotein- | cytosol | 2.3.1.180 | - | -
Palmitate:CoA ligase (AMP-forming) | ATP + CoA + Palmitate -> PPi + AMP + H+ + Palmitoyl-CoA | cytosol | 6.2.1.3 | Pyrde_RS01085 and Pyrde_RS01075 and Pyrde_RS02165 | -
(3R)-3-Hydroxytetradecanoyl-[acyl-carrier-protein]:NADP+ oxidoreductase | NADP + HMA <-> NADPH + 3-oxotetradecanoyl-acp | cytosol | 1.1.1.100, 2.3.1.85, 2.3.1.86 | Pyrde_RS06725 and Pyrde_RS02530 and Pyrde_RS01970 and Pyrde_RS00195 | -
(3R)-3-Hydroxyoctanoyl-[acyl-carrier-protein]:NADP+ oxidoreductase | NADP + (R)-3-Hydroxyoctanoyl-[acyl-carrier protein] <-> NADPH + H+ + 3-oxooctanoyl-acp | cytosol | 1.1.1.100, 2.3.1.85, 2.3.1.86 | Pyrde_RS06725 and Pyrde_RS02530 and Pyrde_RS01970 and Pyrde_RS00195 | -
fatty-acyl-ACP hydrolase | ocdca + ACP -> H2O + Octadecanoyl-ACP | cytosol | 3.1.2.14 | - | -
fatty-acyl-ACP synthase (n-C16:1ACP), mitochondrial | 3 H2O + 3 NADP + CO2 + ACP + Hexadecenoyl-ACP -> 3 NADPH + O2 + 2 H+ + Myristoyl-ACP + Malonyl-acyl-carrierprotein- | cytosol | - | - | -
fatty-acyl-ACP synthase (n-C14:0ACP), mitochondrial | H2O + 2 NADP + CO2 + Myristoyl-ACP + ACP -> 2 NADPH + 2 H+ + Dodecanoyl-ACP + Malonyl-acyl-carrierprotein- | cytosol | - | - | -
fatty-acid--CoA ligase (tetradecenoate), peroxisomal | PPi + AMP + Tetradecenoyl-CoA -> ATP + CoA + tetradecenoate | cytosol | - | - | -

Subsystem: Fatty acid biosynthesis